Fatty acid biosynthesis in Streptomyces bingchenggensis BCW-1

Class: Lipid metabolism. Proteins placed by automatic annotation (unreviewed entries).

Member: beta-ketoacyl-[acyl-carrier-protein] synthase III (EC 2.3.1.180). Genes: fabH (SBI_01946, D7BQ60), fabH (SBI_06377, D7BTS8), fabH (SBI_07453, D7C955), fabH (SBI_03947, D7CHL1)
  malonyl-[ACP] + acetyl-CoA + H(+) = 3-oxobutanoyl-[ACP] + CO2 + CoA [RHEA:12080]
Member: 3-oxoacyl-[acyl-carrier-protein] reductase (EC 1.1.1.100). Genes: SBI_06758 (D7BZH3), SBI_08181 (D7CIC1)
  a (3R)-hydroxyacyl-[ACP] + NADP(+) = a 3-oxoacyl-[ACP] + NADPH + H(+) [RHEA:17397]
Member: beta-ketoacyl-[acyl-carrier-protein] synthase I (EC 2.3.1.41); beta-ketoacyl-[acyl-carrier-protein] synthase II (EC 2.3.1.179). Genes: SBI_07451 (D7C953)
  a fatty acyl-[ACP] + malonyl-[ACP] + H(+) = a 3-oxoacyl-[ACP] + holo-[ACP] + CO2 [RHEA:22836]
  (9Z)-hexadecenoyl-[ACP] + malonyl-[ACP] + H(+) = 3-oxo-(11Z)-octadecenoyl-[ACP] + holo-[ACP] + CO2 [RHEA:55040]
Other members. Genes: SBI_00320 (D7BYB3), SBI_02769 (D7C2K7), acpP (SBI_07452, D7C954), acpP (SBI_07648, D7CB85)
